Pathway: Sulfur metabolism - Corynebacterium dentalis WGS1543
KEGG pathway cden00920
Organism: Corynebacterium dentalis WGS1543
The steps and any description are KEGG's general ones. This genome's genes are matched to them by orthology.
Only part of this genome's gene assignments is listed here.
Class: Metabolism > Energy metabolism

## Reactions
* Sulfate <=> Adenylyl sulfate. ATP + Sulfate <=> Diphosphate + Adenylyl sulfate (R00529, EC 2.7.7.4). Catalysed by sulfate adenylyltransferase subunit 2: cysD (ACF3NM_09905).
